MapMan bin: RNA biosynthesis > RNA polymerase II-dependent transcription > transcription elongation > SPT4-SPT5 transcription elongation complex > component SPT5
Species: Panicum hallii
Database: MapMan bin assignment (PLAZA 5.0)
Identifier: 15.3.5.3.2
Parent bin: RNA biosynthesis > RNA polymerase II-dependent transcription > transcription elongation > SPT4-SPT5 transcription elongation complex

Genes assigned to this bin (2):
- Pahal.1G415200
- Pahal.4G286300
